MapMan bin: Lipid metabolism > lipid degradation > phospholipase activities > phospholipase D activities > phospholipase D (PLD-delta)
Species: Daucus carota
Database: MapMan bin assignment (PLAZA 5.0)
Identifier: 5.7.2.4.3
Parent bin: Lipid metabolism > lipid degradation > phospholipase activities > phospholipase D activities

Genes assigned to this bin (2):
- DCAR_011581
- DCAR_013895
